Lipoprotein biosynthesis (signal peptide cleavage) in Glacieibacterium frigidum

Class: Protein modification. Proteins placed by automatic annotation (unreviewed entries).

Other members. Genes: lspA (FMM06_09680, A0A552U706)
